One subsystem of EMBL GEMs Granulicella rosea DSM 18704, a genome-scale metabolic model of Granulicella rosea DSM 18704: 16 reactions and 6 genes.
The model file names no subsystems; reactions are grouped by the subsystem or pathway that their identifiers have in BiGG, VMH, KEGG or MetaCyc, so a group may be only a fragment of its pathway.

- L-Lysine + O2 => CO2 + H+ + H2O + 5-Aminopentanamide in the cytosol. Lysine oxygenase (EC 1.13.12.2), encoded by WP_089409786.1.
- H2O + 5-Aminopentanamide => 5-Aminopentanoate + Ammonia in the cytosol. APENTAMAH (EC 3.5.1.30), no gene assigned.
- 2-Oxoglutarate + 5-Aminopentanoate <=> L-Glutamate + 5-Oxopentanoate in the cytosol. 5-aminopentanoate:2-oxoglutarate aminotransferase (EC 2.6.1.48), no gene assigned.
- L-Glutamate + 2 Oxoadipate <=> 2-Oxoglutarate + L 2 Aminoadipate in the cytosol. 2 aminoadipate transaminase (EC 2.6.1.39), no gene assigned.
- 2-Oxoglutarate + D-Lysine <=> D-Glutamate + 6-Amino-2-oxohexanoate in the cytosol. D Lysine2 oxoglutarate aminotransferase, no gene assigned.
- 6-Amino-2-oxohexanoate <=> H2O + Delta1-Piperideine-2-carboxylate in the cytosol. PPD2CSPp spontaneous cyclization reaction, no gene assigned.
- H+ + NADPH + Delta1-Piperideine-2-carboxylate => NADP+ + L-Pipecolate in the cytosol. L PipecolateNADP 2 oxidoreductase (EC 1.5.1.21), no gene assigned.
- O2 + L-Pipecolate => H+ + Hydrogen peroxide + 2,3,4,5-Tetrahydropyridine-2-carboxylate in the cytosol. L Pipecolateoxygen 1 6 oxidoreductase (EC 1.5.3.7), no gene assigned.
- H+ + H2O + 2,3,4,5-Tetrahydropyridine-2-carboxylate <=> L 2 Aminoadipate 6 semialdehyde in the cytosol. AAPSAS (EC 1.2.1.31, 1.4.1.18), no gene assigned.
- H2O + NAD+ + L 2 Aminoadipate 6 semialdehyde => 2 H+ + NADH + L 2 Aminoadipate in the cytosol. L-aminoadipate-semialdehyde dehydrogenase (NADH) (EC 1.2.1.31), no gene assigned.
- H2O + NAD+ + 5-Oxopentanoate => 2 H+ + NADH + Glutarate in the cytosol. Glutarate-semialdehyde:NAD+ oxidoreductase (EC 1.2.1.20), encoded by WP_089407595.1 or WP_089408728.1 or WP_089409297.1.
- ATP + CoA + Glutarate => ADP + Phosphate + Glutaryl-CoA in the cytosol. Glutaryl-CoA synthetase (EC 6.2.1.6), encoded by WP_089409516.1.
- FAD + H+ + Glutaryl-CoA => Crotonoyl-CoA + CO2 + FADH2 in the cytosol. Glutaryl-CoA dehydrogenase (citosol) (EC 1.3.99.7), no gene assigned.
- L-Lysine <=> D-Lysine in the cytosol. Lysine racemase (EC 5.1.1.9), no gene assigned.
- H+ + 2 Oxoadipate + Lipoamide => CO2 + S-Glutaryldihydrolipoamide in the cytosol. 2 Oxoadipatelipoamde 2 oxidoreductase decarboxylating and acceptor succinylating (EC 1.2.4.2), no gene assigned.
- CoA + S-Glutaryldihydrolipoamide => Dihydrolipoamide + Glutaryl-CoA in the cytosol. Glutaryl CoAdihydrolipoamide S succinyltransferase (EC 2.3.1.61), encoded by WP_089410238.1.

Genes: WP_089409516.1, WP_089410238.1, WP_089409786.1, WP_089407595.1, WP_089408728.1, WP_089409297.1

Subsystem: Lysine metabolism